Organism: Setaria italica

Inferred computationally, by protein orthology, from the curated rice pathway; names of forms and residue numbers follow that pathway's proteins.

Steps:

1. ent-2alpha-hydroxyisokaurene biosynthesis
Reaction: NADPH + O2 + ent-isokaurene -> H2O + NADP+ + ent-2α-hydroxyisokaurene
Location: plastid stroma
Enzyme or catalyst: Homologues of ent-isokaurene C2-hydroxylase [plastid membrane], ent-isokaurene C2-hydroxylase activity (EC 1.14.14.76)
Where:
  ent-2α-hydroxyisokaurene = 2beta-hydroxy-ent-isokaurene
  Homologues of ent-isokaurene C2-hydroxylase = any of LOC101783322, LOC101782916, LOC101758730, SETIT_035773mg, LOC101781844, LOC101754716

Genes (6): LOC101754716, LOC101758730, LOC101781844, LOC101782916, LOC101783322, SETIT_035773mg

These steps make up the pathway: Oryzalide A biosynthesis
Plant Reactome R-SIT-9610720; GO: diterpene phytoalexin biosynthetic process (GO:0051502)

Part of: Secondary metabolism